Tetrahydrofolate biosynthesis in Thermodesulfitimonas autotrophica

Class: Cofactor biosynthesis. Proteins placed by automatic annotation (unreviewed entries).

Sub-pathway: 2-amino-4-hydroxy-6-hydroxymethyl-7,8-dihydropteridine diphosphate from 7,8-dihydroneopterin triphosphate
Step 3 of 4: dihydroneopterin aldolase (EC 4.1.2.25). Genes: EDD75_1609 (A0A3N5AZA9)
  7,8-dihydroneopterin = 6-hydroxymethyl-7,8-dihydropterin + glycolaldehyde [RHEA:10540]
Step 4 of 4: 2-amino-4-hydroxy-6-hydroxymethyldihydropteridine diphosphokinase (EC 2.7.6.3). Genes: EDD75_1610 (A0A3N5AA65)
  6-hydroxymethyl-7,8-dihydropterin + ATP = (7,8-dihydropterin-6-yl)methyl diphosphate + AMP + H(+) [RHEA:11412]

Sub-pathway: 7,8-dihydrofolate from 2-amino-4-hydroxy-6-hydroxymethyl-7,8-dihydropteridine diphosphate and 4-aminobenzoate
Step 1 of 2: dihydropteroate synthase (EC 2.5.1.15). Genes: EDD75_1608 (A0A3N5ACZ5)
  (7,8-dihydropterin-6-yl)methyl diphosphate + 4-aminobenzoate = 7,8-dihydropteroate + diphosphate [RHEA:19949]
